Organism: Equus caballus

Receptors in cell-cell communication lists:
- CMKLR2: listed by ConnectomeDB2025; inferred from the human pair; PMID 29799787
- GPR160: listed by ConnectomeDB2025; inferred from the human pair; PMID 29799787
- NRXN1: listed by ConnectomeDB2025; inferred from the human pair; PMID 32706374

Ligand: TAFA1